Carbohydrate-active enzymes of one genome, by CAZy family (locus or protein name [GenBank protein]).
Glycoside Hydrolases (GH) in 426 proteins; GlycosylTransferases (GT) in 509 proteins; Polysaccharide Lyases (PL) in 31 proteins; Carbohydrate Esterases (CE) in 79 proteins; Auxiliary Activitys (AA) in 43 proteins; Carbohydrate-Binding Modules (CBM) in 106 proteins

GT4+GT106
  AARE701A_ LOCUS 330 [CAE5956560.1]
GT5
  AARE701A_ LOCUS 2635 [CAE5959082.1]
  AARE701A_ LOCUS 22454 [CAE6261131.1]
  AARE701A_ LOCUS 22457 [CAE6261198.1]
  AARE701A_ LOCUS 19085 [CAE6189523.1]
  AARE701A_ LOCUS 16018 [CAE6118156.1]
GT8
  AARE701A_ LOCUS 141 [CAE5956363.1]
  AARE701A_ LOCUS 2009 [CAE5958408.1]
  AARE701A_ LOCUS 4363 [CAE5962700.1]
  AARE701A_ LOCUS 1072 [CAE5957356.1]
  AARE701A_ LOCUS 3821 [CAE5960376.1]
  AARE701A_ LOCUS 718 [CAE5956967.1]
  AARE701A_ LOCUS 497 [CAE5956740.1]
  AARE701A_ LOCUS 1588 [CAE5957933.1]
  AARE701A_ LOCUS 683 [CAE5956929.1]
  AARE701A_ LOCUS 3880 [CAE5960441.1]
  AARE701A_ LOCUS 1527 [CAE5957863.1]
  AARE701A_ LOCUS 4366 [CAE5962705.1]
  AARE701A_ LOCUS 21510 [CAE6240725.1]
  AARE701A_ LOCUS 17243 (fragment) [CAE6144990.1]
  AARE701A_ LOCUS 15569 [CAE6108464.1]
  AARE701A_ LOCUS 17258 [CAE6149978.1]
  AARE701A_ LOCUS 17802 [CAE6161973.1]
  AARE701A_ LOCUS 18423 [CAE6175928.1]
  AARE701A_ LOCUS 14063 [CAE6080812.1]
  AARE701A_ LOCUS 13748 [CAE6076711.1]
  AARE701A_ LOCUS 13061 [CAE6075780.1]
  AARE701A_ LOCUS 13918 [CAE6077901.1]
  AARE701A_ LOCUS 17062 [CAE6141034.1]
  AARE701A_ LOCUS 15973 [CAE6117211.1]
  AARE701A_ LOCUS 15319 [CAE6102930.1]
  AARE701A_ LOCUS 10865 [CAE6037464.1]
  AARE701A_ LOCUS 7109 [CAE5967168.1]
  AARE701A_ LOCUS 8143 [CAE5972382.1]
  AARE701A_ LOCUS 6095 [CAE5965804.1]
  AARE701A_ LOCUS 6126 [CAE5965849.1]
  AARE701A_ LOCUS 10601 [CAE6031531.1]
  AARE701A_ LOCUS 11596 [CAE6053788.1]
  AARE701A_ LOCUS 11656 [CAE6055060.1]
  AARE701A_ LOCUS 12194 [CAE6071202.1]
  AARE701A_ LOCUS 10162 [CAE6021869.1]
  AARE701A_ LOCUS 5057 [CAE5963632.1]
  AARE701A_ LOCUS 10865 [CAE6037488.1]
  AARE701A_ LOCUS 7545 [CAE5967752.1]
  AARE701A_ LOCUS 5395 (fragment) [CAE5964082.1]
  AARE701A_ LOCUS 6095 [CAE5965807.1]
  AARE701A_ LOCUS 5641 [CAE5964416.1]
  AARE701A_ LOCUS 9083 [CAE5992641.1]
GT10
  AARE701A_ LOCUS 7596 [CAE5967821.1]
  AARE701A_ LOCUS 5210 [CAE5963835.1]
GT10+GT10
  AARE701A_ LOCUS 3260 (fragment) [CAE5959768.1]
GT13
  AARE701A_ LOCUS 17255 [CAE6149923.1]
GT14
  AARE701A_ LOCUS 208 [CAE5956431.1]
  AARE701A_ LOCUS 3548 [CAE5960088.1]
  AARE701A_ LOCUS 20055 (fragment) [CAE6204434.1]
  AARE701A_ LOCUS 15286 [CAE6102221.1]
  AARE701A_ LOCUS 16956 [CAE6138621.1]
  AARE701A_ LOCUS 18316 [CAE6173598.1]
  AARE701A_ LOCUS 6247 [CAE5966009.1]
  AARE701A_ LOCUS 10764 [CAE6035211.1]
  AARE701A_ LOCUS 7259 [CAE5967380.1]
  AARE701A_ LOCUS 5144 [CAE5963748.1]
  AARE701A_ LOCUS 8032 [CAE5970146.1]
GT16
  AARE701A_ LOCUS 8226 [CAE5974109.1]
GT17
  AARE701A_ LOCUS 1052 [CAE5957333.1]
  AARE701A_ LOCUS 15246 [CAE6101335.1]
  AARE701A_ LOCUS 12130 [CAE6069898.1]
  AARE701A_ LOCUS 6042 [CAE5965738.1]
  AARE701A_ LOCUS 12028 (fragment) [CAE6067738.1]
  AARE701A_ LOCUS 8526 [CAE5980529.1]
  AARE701A_ LOCUS 4851 [CAE5963348.1]
GT19
  AARE701A_ LOCUS 8182 [CAE5973235.1]
GT20
  AARE701A_ LOCUS 1986 [CAE5958381.1]
  AARE701A_ LOCUS 1390 [CAE5957706.1]
  AARE701A_ LOCUS 467 [CAE5956709.1]
  AARE701A_ LOCUS 4348 [CAE5962682.1]
  AARE701A_ LOCUS 18310 [CAE6173485.1]
  AARE701A_ LOCUS 19132 [CAE6190526.1]
  AARE701A_ LOCUS 5768 [CAE5964585.1]
  AARE701A_ LOCUS 5075 [CAE5963657.1]
  AARE701A_ LOCUS 4870 [CAE5963376.1]
  AARE701A_ LOCUS 8913 [CAE5988922.1]
GT21
  AARE701A_ LOCUS 9002 [CAE5990873.1]
GT22
  AARE701A_ LOCUS 6 [CAE5956216.1]
  AARE701A_ LOCUS 1385 [CAE5957701.1]
  AARE701A_ LOCUS 15271 [CAE6101858.1]
GT24
  AARE701A_ LOCUS 5160 [CAE5963766.1]
GT28
  AARE701A_ LOCUS 1407 (fragment) [CAE5957726.1]
  AARE701A_ LOCUS 15738 [CAE6112202.1]
  AARE701A_ LOCUS 17945 [CAE6165475.1]
  AARE701A_ LOCUS 5363 [CAE5964042.1]
  AARE701A_ LOCUS 8508 [CAE5980149.1]
GT29
  AARE701A_ LOCUS 661 [CAE5956905.1]
  AARE701A_ LOCUS 625 (fragment) [CAE5956869.1]
  AARE701A_ LOCUS 625 [CAE5956868.1]
  AARE701A_ LOCUS 12898 [CAE6075541.1]
GT30
  AARE701A_ LOCUS 14391 [CAE6086027.1]
GT31
  AARE701A_ LOCUS 3566 [CAE5960107.1]
  AARE701A_ LOCUS 370 [CAE5956607.1]
  AARE701A_ LOCUS 357 [CAE5956590.1]
  AARE701A_ LOCUS 3042 (fragment) [CAE5959525.1]
  AARE701A_ LOCUS 62 [CAE5956278.1]
  AARE701A_ LOCUS 2071 [CAE5958475.1]
  AARE701A_ LOCUS 370 [CAE5956606.1]
  AARE701A_ LOCUS 2662 [CAE5959111.1]
  AARE701A_ LOCUS 2677 [CAE5959129.1]
  AARE701A_ LOCUS 588 (fragment) [CAE5956831.1]
  AARE701A_ LOCUS 2639 [CAE5959086.1]
  AARE701A_ LOCUS 2023 [CAE5958425.1]
  AARE701A_ LOCUS 3033 (fragment) [CAE5959515.1]
  AARE701A_ LOCUS 1832 [CAE5958210.1]
  AARE701A_ LOCUS 21744 [CAE6245599.1]
  AARE701A_ LOCUS 21399 (fragment) [CAE6238274.1]
  AARE701A_ LOCUS 22187 [CAE6255208.1]
  AARE701A_ LOCUS 19929 [CAE6202722.1]
  AARE701A_ LOCUS 21399 (fragment) [CAE6238288.1]
  AARE701A_ LOCUS 17914 [CAE6164703.1]
  AARE701A_ LOCUS 18366 [CAE6174680.1]
  AARE701A_ LOCUS 12810 (fragment) [CAE6075418.1]
  AARE701A_ LOCUS 15098 [CAE6098136.1]
  AARE701A_ LOCUS 19392 [CAE6194879.1]
  AARE701A_ LOCUS 18666 [CAE6180872.1]
  AARE701A_ LOCUS 16694 [CAE6132918.1]
  AARE701A_ LOCUS 18876 [CAE6185398.1]
  AARE701A_ LOCUS 17216 [CAE6144381.1]
  AARE701A_ LOCUS 6512 [CAE5966351.1]
  AARE701A_ LOCUS 10316 [CAE6025268.1]
  AARE701A_ LOCUS 10777 [CAE6035485.1]
  AARE701A_ LOCUS 5449 [CAE5964155.1]
  AARE701A_ LOCUS 7225 [CAE5967333.1]
  AARE701A_ LOCUS 6897 [CAE5966876.1]
  AARE701A_ LOCUS 9665 [CAE6010873.1]
  AARE701A_ LOCUS 9556 [CAE6008399.1]
  AARE701A_ LOCUS 5702 [CAE5964497.1]
GT32
  AARE701A_ LOCUS 4414 [CAE5962767.1]
  AARE701A_ LOCUS 14214 [CAE6085355.1]
  AARE701A_ LOCUS 10816 [CAE6036374.1]
  AARE701A_ LOCUS 6698 [CAE5966605.1]
GT32+GT32
  AARE701A_ LOCUS 10815 (fragment) [CAE6036352.1]
GT33
  AARE701A_ LOCUS 1356 [CAE5957667.1]
GT34
  AARE701A_ LOCUS 1538 [CAE5957875.1]
  AARE701A_ LOCUS 17440 [CAE6153892.1]
  AARE701A_ LOCUS 17029 [CAE6140200.1]
  AARE701A_ LOCUS 14727 [CAE6090237.1]
  AARE701A_ LOCUS 14069 [CAE6080928.1]
  AARE701A_ LOCUS 14069 [CAE6080909.1]
  AARE701A_ LOCUS 9328 [CAE6003377.1]
  AARE701A_ LOCUS 5415 [CAE5964105.1]
GT35
  AARE701A_ LOCUS 12308 [CAE6073077.1]
  AARE701A_ LOCUS 12339 [CAE6073513.1]
  AARE701A_ LOCUS 12742 [CAE6075344.1]
GT37
  AARE701A_ LOCUS 1139 (fragment) [CAE5957433.1]
  AARE701A_ LOCUS 1139 [CAE5957432.1]
  AARE701A_ LOCUS 1140 [CAE5957434.1]
  AARE701A_ LOCUS 5418 (fragment) [CAE5964112.1]
  AARE701A_ LOCUS 8647 [CAE5983095.1]
  AARE701A_ LOCUS 8648 [CAE5983117.1]
GT37+GT37
  AARE701A_ LOCUS 1142 [CAE5957436.1]
  AARE701A_ LOCUS 11897 [CAE6064946.1]
GT41
  AARE701A_ LOCUS 6292 [CAE5966070.1]
  AARE701A_ LOCUS 6216 (fragment) [CAE5965968.1]
  AARE701A_ LOCUS 6908 [CAE5966890.1]
GT43
  AARE701A_ LOCUS 2238 [CAE5958652.1]
  AARE701A_ LOCUS 22519 [CAE6262571.1]
  AARE701A_ LOCUS 17476 [CAE6154675.1]
  AARE701A_ LOCUS 10721 [CAE6034233.1]
GT47
  Aa_42180 [ABA18110.1]
  AARE701A_ LOCUS 2758 [CAE5959221.1]
  AARE701A_ LOCUS 4070 [CAE5962304.1]
  AARE701A_ LOCUS 1792 [CAE5958166.1]
  AARE701A_ LOCUS 22154 [CAE6254458.1]
  AARE701A_ LOCUS 20542 (fragment) [CAE6219783.1]
  AARE701A_ LOCUS 22123 [CAE6253793.1]
  AARE701A_ LOCUS 17858 [CAE6163314.1]
  AARE701A_ LOCUS 15676 [CAE6110872.1]
  AARE701A_ LOCUS 16119 [CAE6120412.1]
  AARE701A_ LOCUS 15433 [CAE6105349.1]
  AARE701A_ LOCUS 15901 [CAE6115668.1]
  AARE701A_ LOCUS 19534 [CAE6197905.1]
  AARE701A_ LOCUS 12415 [CAE6074482.1]
  AARE701A_ LOCUS 19767 [CAE6201206.1]
  AARE701A_ LOCUS 17410 [CAE6153256.1]
  AARE701A_ LOCUS 19633 [CAE6199616.1]
  AARE701A_ LOCUS 19224 [CAE6192238.1]
  AARE701A_ LOCUS 12628 [CAE6075214.1]
  AARE701A_ LOCUS 18743 [CAE6182545.1]
  AARE701A_ LOCUS 14981 [CAE6095685.1]
  AARE701A_ LOCUS 13660 [CAE6076571.1]
  AARE701A_ LOCUS 15676 [CAE6110847.1]
  AARE701A_ LOCUS 16160 [CAE6121329.1]
  AARE701A_ LOCUS 15724 [CAE6111902.1]
  AARE701A_ LOCUS 4906 [CAE5963426.1]
  AARE701A_ LOCUS 10032 [CAE6019041.1]
  AARE701A_ LOCUS 9948 [CAE6017133.1]
  AARE701A_ LOCUS 10283 [CAE6024540.1]
  AARE701A_ LOCUS 4907 [CAE5963427.1]
  AARE701A_ LOCUS 5438 [CAE5964138.1]
  AARE701A_ LOCUS 6618 [CAE5966495.1]
  AARE701A_ LOCUS 10342 [CAE6025833.1]
  AARE701A_ LOCUS 4798 [CAE5963267.1]
  AARE701A_ LOCUS 6243 [CAE5966003.1]
  AARE701A_ LOCUS 9046 [CAE5991836.1]
  AARE701A_ LOCUS 10545 [CAE6030263.1]
  AARE701A_ LOCUS 10343 [CAE6025853.1]
GT47+GT47
  AARE701A_ LOCUS 19946 [CAE6202904.1]
GT48
  AARE701A_ LOCUS 394 [CAE5956632.1]
  AARE701A_ LOCUS 474 [CAE5956716.1]
  AARE701A_ LOCUS 16873 [CAE6136801.1]
  AARE701A_ LOCUS 12254 (fragment) [CAE6072217.1]
  AARE701A_ LOCUS 15114 [CAE6098480.1]
  AARE701A_ LOCUS 16939 [CAE6138248.1]
  AARE701A_ LOCUS 13768 [CAE6076741.1]
  AARE701A_ LOCUS 15748 [CAE6112412.1]
  AARE701A_ LOCUS 10697 [CAE6033691.1]
  AARE701A_ LOCUS 7186 [CAE5967285.1]
  AARE701A_ LOCUS 10280 [CAE6024473.1]
  AARE701A_ LOCUS 8542 [CAE5980881.1]
  AARE701A_ LOCUS 6578 [CAE5966436.1]
GT50
  AARE701A_ LOCUS 15832 [CAE6114250.1]
GT57
  AARE701A_ LOCUS 20172 (fragment) [CAE6206418.1]
  AARE701A_ LOCUS 11418 [CAE6049710.1]
GT58
  AARE701A_ LOCUS 11705 [CAE6056189.1]
  AARE701A_ LOCUS 11705 [CAE6056166.1]
GT59
  AARE701A_ LOCUS 14267 [CAE6085553.1]
GT61
  AARE701A_ LOCUS 21580 [CAE6242211.1]
  AARE701A_ LOCUS 13639 [CAE6076542.1]
  AARE701A_ LOCUS 11911 [CAE6065241.1]
  AARE701A_ LOCUS 7501 [CAE5967692.1]
  AARE701A_ LOCUS 7502 [CAE5967693.1]
  AARE701A_ LOCUS 11138 [CAE6043489.1]
  AARE701A_ LOCUS 6805 [CAE5966754.1]
GT64
  AARE701A_ LOCUS 13507 [CAE6076378.1]
  AARE701A_ LOCUS 14457 [CAE6086464.1]
  AARE701A_ LOCUS 5941 [CAE5964805.1]
GT66
  AARE701A_ LOCUS 2743 [CAE5959202.1]
  AARE701A_ LOCUS 15677 [CAE6110895.1]
GT75
  AARE701A_ LOCUS 21164 [CAE6233207.1]
  AARE701A_ LOCUS 15332 [CAE6103197.1]
  AARE701A_ LOCUS 15403 [CAE6104701.1]
  AARE701A_ LOCUS 13642 [CAE6076547.1]
  AARE701A_ LOCUS 6685 [CAE5966589.1]
  AARE701A_ LOCUS 11148 [CAE6043697.1]
  AARE701A_ LOCUS 8972 (fragment) [CAE5990266.1]
  AARE701A_ LOCUS 6114 [CAE5965833.1]
GT76
  AARE701A_ LOCUS 958 [CAE5957234.1]
GT77
  AARE701A_ LOCUS 3874 [CAE5960433.1]
  AARE701A_ LOCUS 3871 (fragment) [CAE5960430.1]
  AARE701A_ LOCUS 1594 [CAE5957940.1]
  AARE701A_ LOCUS 3874 (fragment) [CAE5960434.1]
  AARE701A_ LOCUS 1192 [CAE5957487.1]
  AARE701A_ LOCUS 3872 (fragment) [CAE5960431.1]
  AARE701A_ LOCUS 2333 [CAE5958757.1]
  AARE701A_ LOCUS 19978 [CAE6203309.1]
  AARE701A_ LOCUS 20547 [CAE6219871.1]
  AARE701A_ LOCUS 18941 [CAE6186669.1]
  AARE701A_ LOCUS 19311 [CAE6193581.1]
  AARE701A_ LOCUS 17097 [CAE6141838.1]
  AARE701A_ LOCUS 18942 [CAE6186682.1]
  AARE701A_ LOCUS 17096 [CAE6141816.1]
  AARE701A_ LOCUS 10587 [CAE6031242.1]
  AARE701A_ LOCUS 5472 [CAE5964188.1]
  AARE701A_ LOCUS 5108 (fragment) [CAE5963706.1]
  AARE701A_ LOCUS 5471 [CAE5964186.1]
  AARE701A_ LOCUS 5471 [CAE5964185.1]
  AARE701A_ LOCUS 5472 [CAE5964187.1]
  AARE701A_ LOCUS 11827 [CAE6063357.1]
GT77+GTnc
  AARE701A_ LOCUS 17135 [CAE6142651.1]
GT95
  AARE701A_ LOCUS 16115 [CAE6120336.1]
  AARE701A_ LOCUS 15160 [CAE6099462.1]
  AARE701A_ LOCUS 9553 [CAE6008353.1]
GT96+GT96
  AARE701A_ LOCUS 6035 [CAE5965727.1]
GT106
  AARE701A_ LOCUS 2829 [CAE5959293.1]
  AARE701A_ LOCUS 4168 [CAE5962428.1]
  AARE701A_ LOCUS 969 [CAE5957247.1]
  AARE701A_ LOCUS 1224 [CAE5957521.1]
  AARE701A_ LOCUS 1707 [CAE5958067.1]
  AARE701A_ LOCUS 3410 [CAE5959936.1]
  AARE701A_ LOCUS 2940 [CAE5959415.1]
  AARE701A_ LOCUS 2359 [CAE5958787.1]
  AARE701A_ LOCUS 1133 [CAE5957426.1]
  AARE701A_ LOCUS 1865 [CAE5958246.1]
  AARE701A_ LOCUS 3507 (fragment) [CAE5960043.1]
  AARE701A_ LOCUS 22373 [CAE6259409.1]
  AARE701A_ LOCUS 22250 [CAE6256584.1]
  AARE701A_ LOCUS 14922 [CAE6094401.1]
  AARE701A_ LOCUS 14229 [CAE6085407.1]
  AARE701A_ LOCUS 13355 [CAE6076204.1]
  AARE701A_ LOCUS 19235 [CAE6192456.1]
  AARE701A_ LOCUS 12377 [CAE6074084.1]
  AARE701A_ LOCUS 17264 [CAE6150119.1]
  AARE701A_ LOCUS 19675 [CAE6200132.1]
  AARE701A_ LOCUS 15337 [CAE6103308.1]
  AARE701A_ LOCUS 11903 [CAE6065077.1]
  AARE701A_ LOCUS 6116 [CAE5965837.1]
  AARE701A_ LOCUS 7767 [CAE5968029.1]
  AARE701A_ LOCUS 6639 [CAE5966525.1]
  AARE701A_ LOCUS 8608 (fragment) [CAE5982268.1]
  AARE701A_ LOCUS 11771 [CAE6062136.1]
  AARE701A_ LOCUS 11405 [CAE6049430.1]
  AARE701A_ LOCUS 5566 [CAE5964314.1]
  AARE701A_ LOCUS 10798 [CAE6035993.1]
  AARE701A_ LOCUS 6260 [CAE5966024.1]
GT106+GH27
  AARE701A_ LOCUS 12021 [CAE6067599.1]
GT116
  AARE701A_LOCUS2292 [CAE5958707.1]
  AARE701A_LOCUS16530 [CAE6129364.1]
  AARE701A_LOCUS2775 [CAE5959238.1]
  AARE701A_LOCUS3543 [CAE5960083.1]
  AARE701A_LOCUS11881 [CAE6064561.1]
  AARE701A_LOCUS17272 [CAE6150294.1]
  AARE701A_LOCUS20772 [CAE6224793.1]
  AARE701A_LOCUS11881 (fragment) [CAE6064581.1]
  AARE701A_LOCUS20772 (fragment) [CAE6224814.1]
GTnc
  AARE701A_ LOCUS 3424 [CAE5959953.1]
  AARE701A_ LOCUS 817 [CAE5957081.1]
  AARE701A_ LOCUS 966 [CAE5957243.1]
  AARE701A_ LOCUS 4171 [CAE5962431.1]
  AARE701A_ LOCUS 2016 [CAE5958416.1]
  AARE701A_ LOCUS 3608 [CAE5960153.1]
  AARE701A_ LOCUS 21144 [CAE6232792.1]
  AARE701A_ LOCUS 19992 [CAE6203534.1]
  AARE701A_ LOCUS 15826 [CAE6114122.1]
  AARE701A_ LOCUS 17466 [CAE6154452.1]
  AARE701A_ LOCUS 18451 [CAE6176520.1]
  AARE701A_ LOCUS 17980 [CAE6166275.1]
  AARE701A_ LOCUS 12109 [CAE6069474.1]
  AARE701A_ LOCUS 7781 [CAE5968043.1]
  AARE701A_ LOCUS 8947 [CAE5989679.1]
  AARE701A_ LOCUS 4895 [CAE5963409.1]
PL1
  AARE701A_ LOCUS 1171 [CAE5957465.1]
  AARE701A_ LOCUS 311 [CAE5956541.1]
  AARE701A_ LOCUS 2455 [CAE5958890.1]
  AARE701A_ LOCUS 964 [CAE5957241.1]
  AARE701A_ LOCUS 22239 [CAE6256346.1]
  AARE701A_ LOCUS 20980 [CAE6229442.1]
  AARE701A_ LOCUS 21598 [CAE6242592.1]
  AARE701A_ LOCUS 13278 [CAE6076086.1]
  AARE701A_ LOCUS 18788 [CAE6183501.1]
  AARE701A_ LOCUS 19555 [CAE6198295.1]
  AARE701A_ LOCUS 14828 [CAE6092373.1]
  AARE701A_ LOCUS 13447 [CAE6076315.1]
  AARE701A_ LOCUS 18549 [CAE6178572.1]
  AARE701A_ LOCUS 13426 [CAE6076294.1]
  AARE701A_ LOCUS 8387 [CAE5977550.1]
  AARE701A_ LOCUS 8265 (fragment) [CAE5974965.1]
  AARE701A_ LOCUS 12116 [CAE6069614.1]
  AARE701A_ LOCUS 8086 [CAE5971270.1]
  AARE701A_ LOCUS 8006 [CAE5969555.1]
  AARE701A_ LOCUS 11863 [CAE6064157.1]
  AARE701A_ LOCUS 4833 [CAE5963324.1]
  AARE701A_ LOCUS 6740 [CAE5966661.1]
  AARE701A_ LOCUS 6079 [CAE5965786.1]
PL4
  AARE701A_ LOCUS 783 [CAE5957040.1]
  AARE701A_ LOCUS 4546 [CAE5962928.1]
  AARE701A_ LOCUS 17417 (fragment) [CAE6153416.1]
  AARE701A_ LOCUS 18574 (fragment) [CAE6179091.1]
  AARE701A_ LOCUS 17411 [CAE6153277.1]
  AARE701A_ LOCUS 9302 [CAE6002815.1]
PL4+PL4
  AARE701A_ LOCUS 781 [CAE5957038.1]
CE8
  AARE701A_ LOCUS 933 [CAE5957209.1]
  AARE701A_ LOCUS 3312 (fragment) [CAE5959824.1]
  AARE701A_ LOCUS 148 [CAE5956370.1]
  AARE701A_ LOCUS 1934 [CAE5958324.1]
  AARE701A_ LOCUS 371 [CAE5956608.1]
  AARE701A_ LOCUS 3237 [CAE5959744.1]
  AARE701A_ LOCUS 3312 [CAE5959823.1]
  AARE701A_ LOCUS 930 [CAE5957206.1]
  AARE701A_ LOCUS 3867 (fragment) [CAE5960426.1]
  AARE701A_ LOCUS 932 [CAE5957208.1]
  AARE701A_ LOCUS 21230 [CAE6234638.1]
  AARE701A_ LOCUS 21229 [CAE6234619.1]
  AARE701A_ LOCUS 21015 [CAE6230194.1]
  AARE701A_ LOCUS 20264 [CAE6213832.1]
  AARE701A_ LOCUS 21589 [CAE6242400.1]
  AARE701A_ LOCUS 21401 [CAE6238332.1]
  AARE701A_ LOCUS 22112 [CAE6253579.1]
  AARE701A_ LOCUS 22376 [CAE6259471.1]
  AARE701A_ LOCUS 13891 [CAE6077286.1]
  AARE701A_ LOCUS 14027 [CAE6080104.1]
  AARE701A_ LOCUS 14338 (fragment) [CAE6085826.1]
  AARE701A_ LOCUS 12283 [CAE6072700.1]
  AARE701A_ LOCUS 14860 [CAE6093042.1]
  AARE701A_ LOCUS 15679 [CAE6110940.1]
  AARE701A_ LOCUS 17810 [CAE6162166.1]
  AARE701A_ LOCUS 16253 [CAE6123400.1]
  AARE701A_ LOCUS 17809 [CAE6162147.1]
  AARE701A_ LOCUS 12767 [CAE6075371.1]
  AARE701A_ LOCUS 14709 [CAE6089874.1]
  AARE701A_ LOCUS 17225 [CAE6144568.1]
  AARE701A_ LOCUS 16231 (fragment) [CAE6122938.1]
  AARE701A_ LOCUS 14500 [CAE6086781.1]
  AARE701A_ LOCUS 17047 [CAE6140684.1]
  AARE701A_ LOCUS 17048 [CAE6140704.1]
  AARE701A_ LOCUS 12928 [CAE6075585.1]
  AARE701A_ LOCUS 14501 [CAE6086790.1]
  AARE701A_ LOCUS 13761 [CAE6076729.1]
  AARE701A_ LOCUS 17046 [CAE6140662.1]
  AARE701A_ LOCUS 12469 [CAE6074864.1]
  AARE701A_ LOCUS 15615 [CAE6109517.1]
  AARE701A_ LOCUS 19310 [CAE6193568.1]
  AARE701A_ LOCUS 8966 [CAE5990095.1]
  AARE701A_ LOCUS 10685 [CAE6033395.1]
  AARE701A_ LOCUS 6839 [CAE5966794.1]
  AARE701A_ LOCUS 8016 [CAE5969767.1]
  AARE701A_ LOCUS 11645 [CAE6054827.1]
  AARE701A_ LOCUS 8028 (fragment) [CAE5970024.1]
  AARE701A_ LOCUS 10684 [CAE6033374.1]
  AARE701A_ LOCUS 11480 [CAE6051073.1]
  AARE701A_ LOCUS 6551 [CAE5966400.1]
  AARE701A_ LOCUS 7411 [CAE5967571.1]
  AARE701A_ LOCUS 11688 [CAE6055788.1]
  AARE701A_ LOCUS 6429 [CAE5966249.1]
  AARE701A_ LOCUS 11271 [CAE6046450.1]
  AARE701A_ LOCUS 10687 (fragment) [CAE6033438.1]
  AARE701A_ LOCUS 6840 [CAE5966795.1]
  AARE701A_ LOCUS 9711 [CAE6011879.1]
  AARE701A_ LOCUS 11646 [CAE6054849.1]
  AARE701A_ LOCUS 10686 [CAE6033416.1]
  AARE701A_ LOCUS 6427 [CAE5966245.1]
  AARE701A_ LOCUS 7167 [CAE5967255.1]
  AARE701A_ LOCUS 9712 [CAE6011898.1]
  AARE701A_ LOCUS 7166 [CAE5967254.1]
  AARE701A_ LOCUS 6428 [CAE5966247.1]
CE8+CE8
  AARE701A_ LOCUS 3611 [CAE5960157.1]
  AARE701A_ LOCUS 14708 [CAE6089854.1]
CE11
  AARE701A_ LOCUS 2174 [CAE5958585.1]
CE13
  AARE701A_ LOCUS 735 (fragment) [CAE5956986.1]
  AARE701A_ LOCUS 3894 [CAE5960459.1]
  AARE701A_ LOCUS 20472 [CAE6218313.1]
  AARE701A_ LOCUS 18983 [CAE6187455.1]
  AARE701A_ LOCUS 15979 [CAE6117334.1]
  AARE701A_ LOCUS 16218 [CAE6122657.1]
  AARE701A_ LOCUS 14019 [CAE6079961.1]
  AARE701A_ LOCUS 18985 [CAE6187489.1]
  AARE701A_ LOCUS 11637 [CAE6054661.1]
  AARE701A_ LOCUS 6457 (fragment) [CAE5966285.1]
CE13+CE13+CE13
  AARE701A_ LOCUS 6731 [CAE5966651.1]
CEnc+GT47
  AARE701A_ LOCUS 14396 [CAE6086045.1]
AA1
  AARE701A_ LOCUS 1491 [CAE5957824.1]
  AARE701A_ LOCUS 1692 [CAE5958050.1]
  AARE701A_ LOCUS 21974 [CAE6250595.1]
  AARE701A_ LOCUS 20890 [CAE6227536.1]
  AARE701A_ LOCUS 21070 [CAE6231300.1]
  AARE701A_ LOCUS 21875 [CAE6248480.1]
  AARE701A_ LOCUS 14832 [CAE6092451.1]
  AARE701A_ LOCUS 14234 [CAE6085428.1]
  AARE701A_ LOCUS 14542 [CAE6087122.1]
  AARE701A_ LOCUS 14340 [CAE6085833.1]
  AARE701A_ LOCUS 14233 [CAE6085425.1]
  AARE701A_ LOCUS 14220 [CAE6085374.1]
  AARE701A_ LOCUS 14335 [CAE6085816.1]
  AARE701A_ LOCUS 14685 [CAE6089385.1]
  AARE701A_ LOCUS 10041 [CAE6019264.1]
  AARE701A_ LOCUS 11029 [CAE6041075.1]
  AARE701A_ LOCUS 6716 [CAE5966630.1]
  AARE701A_ LOCUS 10131 [CAE6021184.1]
  AARE701A_ LOCUS 11607 [CAE6054006.1]
  AARE701A_ LOCUS 10808 [CAE6036209.1]
AA2
  AARE701A_ LOCUS 591 (fragment) [CAE5956834.1]
  AARE701A_ LOCUS 17572 [CAE6156762.1]
  AARE701A_ LOCUS 17665 [CAE6158838.1]
  AARE701A_ LOCUS 6752 [CAE5966679.1]
  AARE701A_ LOCUS 8737 [CAE5985043.1]
  AARE701A_ LOCUS 8738 [CAE5985064.1]
AA5
  AARE701A_ LOCUS 1643 (fragment) [CAE5957995.1]
  AARE701A_ LOCUS 1643 (fragment) [CAE5957996.1]
  AARE701A_ LOCUS 1172 [CAE5957466.1]
  AARE701A_ LOCUS 1643 [CAE5957994.1]
  AARE701A_ LOCUS 13342 [CAE6076181.1]
  AARE701A_ LOCUS 13659 (fragment) [CAE6076570.1]
  AARE701A_ LOCUS 13342 [CAE6076180.1]
  AARE701A_ LOCUS 15667 [CAE6110651.1]
  AARE701A_ LOCUS 4785 [CAE5963247.1]
  AARE701A_ LOCUS 5516 [CAE5964249.1]
AA6
  AARE701A_ LOCUS 21493 [CAE6240374.1]
  AARE701A_ LOCUS 21864 [CAE6248243.1]
  AARE701A_ LOCUS 18337 [CAE6174059.1]
  AARE701A_ LOCUS 17517 [CAE6155522.1]
AAnc
  AARE701A_ LOCUS 17373 [CAE6152474.1]
  AARE701A_ LOCUS 15798 [CAE6113512.1]
  AARE701A_ LOCUS 15799 [CAE6113546.1]
CBM18
  AARE701A_ LOCUS 6336 [CAE5966130.1]
CBM18+GH19
  AARE701A_ LOCUS 11315 [CAE6047427.1]
  AARE701A_ LOCUS 11321 [CAE6047540.1]
  AARE701A_ LOCUS 11320 [CAE6047511.1]
  AARE701A_ LOCUS 11322 [CAE6047562.1]
  AARE701A_ LOCUS 11318 [CAE6047479.1]
  AARE701A_ LOCUS 6989 [CAE5967005.1]
  AARE701A_ LOCUS 11319 [CAE6047496.1]
  AARE701A_ LOCUS 6990 [CAE5967006.1]
CBM18+GH19+GH19+CBM18+GH19
  AARE701A_ LOCUS 11317 (fragment) [CAE6047466.1]
CBM20
  AARE701A_ LOCUS 14213 [CAE6085351.1]
  AARE701A_ LOCUS 16208 [CAE6122396.1]
CBM20+CBM20+GH77
  AARE701A_ LOCUS 11071 [CAE6042019.1]
CBM43
  AARE701A_ LOCUS 728 [CAE5956979.1]
  AARE701A_ LOCUS 1119 [CAE5957410.1]
  AARE701A_ LOCUS 2103 [CAE5958512.1]
  AARE701A_ LOCUS 2372 [CAE5958801.1]
  AARE701A_ LOCUS 1533 (fragment) [CAE5957870.1]
  AARE701A_ LOCUS 22060 [CAE6252511.1]
  AARE701A_ LOCUS 16911 [CAE6137667.1]
  AARE701A_ LOCUS 19697 [CAE6200414.1]
  AARE701A_ LOCUS 14749 (fragment) [CAE6090700.1]
  AARE701A_ LOCUS 19568 [CAE6198543.1]
  AARE701A_ LOCUS 13701 [CAE6076633.1]
  AARE701A_ LOCUS 11326 [CAE6047670.1]
  AARE701A_ LOCUS 12188 [CAE6071085.1]
  AARE701A_ LOCUS 11259 [CAE6046168.1]
  AARE701A_ LOCUS 11921 [CAE6065460.1]
  AARE701A_ LOCUS 4986 [CAE5963542.1]
  AARE701A_ LOCUS 5763 [CAE5964577.1]
  AARE701A_ LOCUS 5854 [CAE5964705.1]
  AARE701A_ LOCUS 11207 [CAE6044975.1]
  AARE701A_ LOCUS 8209 [CAE5973781.1]
  AARE701A_ LOCUS 8660 [CAE5983355.1]
CBM43+CBM43
  AARE701A_ LOCUS 22242 (fragment) [CAE6256400.1]
  AARE701A_ LOCUS 22243 [CAE6256420.1]
CBM45+CBM45
  AARE701A_ LOCUS 864 [CAE5957132.1]
  AARE701A_ LOCUS 18572 [CAE6179048.1]
CBM45+CBM45+GH13
  AARE701A_ LOCUS 5030 [CAE5963597.1]
CBM48
  AARE701A_ LOCUS 686 [CAE5956932.1]
  AARE701A_ LOCUS 20078 [CAE6204843.1]
  AARE701A_ LOCUS 14356 [CAE6085894.1]
  AARE701A_ LOCUS 6053 [CAE5965753.1]
CBM48+GH13
  AARE701A_ LOCUS 190 [CAE5956413.1]
  AARE701A_ LOCUS 14444 [CAE6086359.1]
  AARE701A_ LOCUS 14379 [CAE6085977.1]
  AARE701A_ LOCUS 16498 [CAE6128698.1]
  AARE701A_ LOCUS 10657 [CAE6032775.1]
  AARE701A_ LOCUS 10978 [CAE6039975.1]
CBM50
  AARE701A_ LOCUS 3442 [CAE5959972.1]
  AARE701A_ LOCUS 10416 (fragment) [CAE6027480.1]
CBM50+CBM50
  AARE701A_ LOCUS 9398 [CAE6004894.1]
  AARE701A_ LOCUS 8772 [CAE5985827.1]
CBM53+CBM53+CBM53+GT5+GT31
  AARE701A_ LOCUS 945 [CAE5957221.1]
CBM95+GT92
  AARE701A_ LOCUS 20561 [CAE6220185.1]
  AARE701A_ LOCUS 18920 [CAE6186274.1]
  AARE701A_ LOCUS 10415 [CAE6027456.1]
CBMnc
  AARE701A_ LOCUS 570 [CAE5956813.1]
  AARE701A_ LOCUS 2476 (fragment) [CAE5958911.1]
  AARE701A_ LOCUS 2304 [CAE5958719.1]
  AARE701A_ LOCUS 3578 [CAE5960119.1]
  AARE701A_ LOCUS 2403 [CAE5958837.1]
  AARE701A_ LOCUS 8114 (fragment) [CAE5971836.1]
  AARE701A_ LOCUS 8164 [CAE5972843.1]
CBMnc+CBMnc
  AARE701A_ LOCUS 2134 [CAE5958545.1]
CBMnc+CBMnc+CBM22+CBM22+GH10
  AARE701A_ LOCUS 796 [CAE5957057.1]
CBMnc+CBMnc+CBMnc+CBMnc
  AARE701A_ LOCUS 2404 [CAE5958838.1]
CBMnc+CBMnc+CBMnc+CBMnc+GH10
  AARE701A_ LOCUS 796 [CAE5957055.1]
CBMnc+CBMnc+CBMnc+GH10
  AARE701A_ LOCUS 4269 [CAE5962562.1]
CBMnc+CBMnc+GH10
  AARE701A_ LOCUS 16430 [CAE6127159.1]
CBMnc+GH10
  AARE701A_ LOCUS 17284 [CAE6150566.1]
CBMnc+GH10+CBM22+GH10
  AARE701A_ LOCUS 8600 [CAE5982108.1]
CBMnc+GH10+CBMnc+GH10+CBMnc+GH10
  AARE701A_ LOCUS 17761 [CAE6160978.1]

The entry described above is Arabidopsis arenosa (part 2 of 2).